EMBL GEMs Bordetella trematum H044680328: Lysine metabolism
Organism: Bordetella trematum H044680328
16 reactions and 9 genes.
The model file names no subsystems; reactions are grouped by the subsystem or pathway that their identifiers have in BiGG, VMH, KEGG or MetaCyc, so a group may be only a fragment of its pathway.

1. Lysine oxygenase, EC 1.13.12.2
   L-Lysine + O2 => CO2 + H+ + H2O + 5-Aminopentanamide  (cytosol)

2. APENTAMAH, EC 3.5.1.30
   H2O + 5-Aminopentanamide => 5-Aminopentanoate + Ammonia  (cytosol)
   Genes: DY259_RS10310 [WP_063492286_1]

3. 5-aminopentanoate:2-oxoglutarate aminotransferase, EC 2.6.1.48
   2-Oxoglutarate + 5-Aminopentanoate <=> L-Glutamate + 5-Oxopentanoate  (cytosol)
   Genes: WP_063491740.1

4. 2 aminoadipate transaminase, EC 2.6.1.39
   L-Glutamate + 2 Oxoadipate <=> 2-Oxoglutarate + L 2 Aminoadipate  (cytosol)

5. Glutarate-semialdehyde:NAD+ oxidoreductase, EC 1.2.1.20
   H2O + Nicotinamide adenine dinucleotide + 5-Oxopentanoate => 2 H+ + Nicotinamide adenine dinucleotide - reduced + Glutarate  (cytosol)
   Genes: DY259_RS08780 [WP_025514667_1] or DY259_RS05795 [WP_063491347_1]

6. Glutaryl-CoA synthetase, EC 6.2.1.6
   ATP + Coenzyme A + Glutarate => ADP + Phosphate + Glutaryl-CoA  (cytosol)

7. Glutaryl-CoA dehydrogenase (citosol), EC 1.3.99.7
   Flavin adenine dinucleotide oxidized + H+ + Glutaryl-CoA => Crotonoyl-CoA + CO2 + Flavin adenine dinucleotide reduced  (cytosol)
   Genes: DY259_RS15715 [WP_025518356_1]

8. Lysine racemase, EC 5.1.1.9
   L-Lysine <=> D-Lysine  (cytosol)

9. D Lysinepyruvate aminotransferase
   Pyruvate + D-Lysine <=> D-Alanine + 6-Amino-2-oxohexanoate  (cytosol)

10. PPD2CSPp spontaneous cyclization reaction
   6-Amino-2-oxohexanoate <=> H2O + Delta1-Piperideine-2-carboxylate  (cytosol)

11. L PipecolateNADP 2 oxidoreductase, EC 1.5.1.21
   H+ + Nicotinamide adenine dinucleotide phosphate - reduced + Delta1-Piperideine-2-carboxylate => Nicotinamide adenine dinucleotide phosphate + L-Pipecolate  (cytosol)
   Genes: DY259_RS01560 [WP_025515262_1]

12. L Pipecolateoxygen 1 6 oxidoreductase, EC 1.5.3.7
   O2 + L-Pipecolate => H+ + Hydrogen peroxide + 2,3,4,5-Tetrahydropyridine-2-carboxylate  (cytosol)
   Genes: DY259_RS00140 [WP_063491680_1]

13. AAPSAS, EC 1.2.1.31, 1.4.1.18
   H+ + H2O + 2,3,4,5-Tetrahydropyridine-2-carboxylate <=> L 2 Aminoadipate 6 semialdehyde  (cytosol)

14. L-aminoadipate-semialdehyde dehydrogenase (NADH), EC 1.2.1.31
   H2O + Nicotinamide adenine dinucleotide + L 2 Aminoadipate 6 semialdehyde => 2 H+ + Nicotinamide adenine dinucleotide - reduced + L 2 Aminoadipate  (cytosol)

15. 2 Oxoadipatelipoamde 2 oxidoreductase decarboxylating and acceptor succinylating, EC 1.2.4.2
   H+ + 2 Oxoadipate + Lipoamide => CO2 + S-Glutaryldihydrolipoamide  (cytosol)
   Genes: odhB [WP_025517737_1]

16. Glutaryl CoAdihydrolipoamide S succinyltransferase, EC 2.3.1.61
   Coenzyme A + S-Glutaryldihydrolipoamide => Dihydrolipoamide + Glutaryl-CoA  (cytosol)
   Genes: DY259_RS13495 [WP_025517738_1]